Organism: Populus trichocarpa
Source: MapMan bin assignment (PLAZA 5.0)

Bicarbonate signal transducer (2):
LOC18094421, LOC7479234

Signal transducer kinase (2):
LOC18097321, LOC7485417

Signal transducer kinase (2):
LOC7490003, LOC18097834

Signal transducer kinase (3):
LOC7457725, LOC7482348, LOC7483489

MapMan bin: External stimuli response > carbon dioxide > sensing and signalling
Identifier: 26.2.1
Parent bin: External stimuli response > carbon dioxide
Child terms with annotated genes: External stimuli response > carbon dioxide > sensing and signalling > bicarbonate signal transducer (RHC1) (2); External stimuli response > carbon dioxide > sensing and signalling > signal transducer kinase (HT1) (2); External stimuli response > carbon dioxide > sensing and signalling > signal transducer kinase (OST1) (2); External stimuli response > carbon dioxide > sensing and signalling > signal transducer kinase (CBC) (3)
